MapMan bin: Cell division > endoreduplication > somatic DNA topoisomerase VI complex > subunit TOP6B
Species: Manihot esculenta
Database: MapMan bin assignment (MapMan store resource 540)
Identifier: 13.9.1.2
Parent bin: Cell division > endoreduplication > somatic DNA topoisomerase VI complex

Genes assigned to this bin (1):
- LOC110600627 (DNA topoisomerase 6 subunit B)
